DNA replication in Sphingomonas carotinifaciens

Class: Genetic information processing. Proteins placed by automatic annotation (unreviewed entries).

Member: ribonucleoside-diphosphate reductase (EC 1.17.4.1). Genes: SAMN05216557_101455 (A0A1G7FLA5), SAMN05216557_101459 (A0A1G7FLL1)
  a 2'-deoxyribonucleoside 5'-diphosphate + [thioredoxin]-disulfide + H2O = a ribonucleoside 5'-diphosphate + [thioredoxin]-dithiol [RHEA:23252]
